Clusters of the STRING functional association network
Organism: Corynebacterium glutamicum

Periplasmic binding protein, and ABC transporter, permease protein, BtuC-like: Cgl0336 (cobalamin/Fe3+-siderophores transport system, secreted component); Cgl0387 (Conserved hypothetical membrane protein); Cgl0500 (ABC TRANSPORTER, NUCLEOTIDE BINDING/ATPASE PROTEIN); Cgl0501 (cobalamin/Fe3+-siderophores transport system, permease component); Cgl0502 (cobalamin/Fe3+-siderophores transport system, permease component); Cgl0646 (cobalamin/Fe3+-siderophores transport systems, secreted component); Cgl0665 (Siderophore-interacting protein); Cgl0666 (ABC-type cobalamin/Fe3+-siderophores transport system, ATPase componen); Cgl0667 (ABC-type cobalamin/Fe3+-siderophores transport system, permease compon); Cgl0668 (ABC-type cobalamin/Fe3+-siderophores transport system, permease compon); irp1 (DTXR/IRON REGULATED LIPOPROTEIN PRECURSOR, secrete); Cgl0674 (ABC-type cobalamin/Fe3+-siderophores transport system, secreted compon); Cgl0675 (ABC-type cobalamin/Fe3+-siderophores transport system, ATPase componen); Cgl0676 (ABC-type cobalamin/Fe3+-siderophores transport system, permease compon); Cgl0808 (ABC-type cobalamin/Fe3+-siderophores transport system, secreted compon); Cgl0810 (ABC-type cobalamin/Fe3+-siderophores transport sys); Cgl0811 (ABC-type cobalamin/Fe3+-siderophores transport system, permease compon); Cgl0812 (ABC-type cobalamin/Fe3+-siderophores transport system, permease compon); Cgl0813 (ABC-type cobalamin/Fe3+-siderophores transport system, ATPase componen); Cgl1257 (ABC-type cobalamin/Fe3+-siderophores transport system secreted compone); Cgl1258 (Putative Na+-dependent transporter); Cgl1626 (ABC-type cobalamin/Fe3+-siderophores transport system, permease compon); Cgl1627 (ABC-type cobalamin/Fe3+-siderophores transport system, secreted compon); Cgl1628 (ABC-type cobalamin/Fe3+-siderophores transport system, ATPase componen); Cgl2035 (ABC-type cobalamin/Fe3+-siderophores transport system, secreted compon); Cgl2112 (ABC-type cobalamin/Fe3+-siderophores transport systems, ATPase compone); Cgl2113 (ABC-type cobalamin/Fe3+-siderophores transport system, permease compon); Cgl2114 (ABC-type cobalamin/Fe3+-siderophores transport system component); Cgl2843 (ABC-type cobalamin/Fe3+-siderophores transport system, ATPase componen); Cgl3075 (ABC-type cobalamin/Fe3+-siderophores transport system, secreted compon)
Periplasmic binding protein, and ABC transporter, permease protein, BtuC-like: Cgl0336 (cobalamin/Fe3+-siderophores transport system, secreted component); Cgl0387 (Conserved hypothetical membrane protein); Cgl0500 (ABC TRANSPORTER, NUCLEOTIDE BINDING/ATPASE PROTEIN); Cgl0501 (cobalamin/Fe3+-siderophores transport system, permease component); Cgl0502 (cobalamin/Fe3+-siderophores transport system, permease component); Cgl0665 (Siderophore-interacting protein); Cgl0666 (ABC-type cobalamin/Fe3+-siderophores transport system, ATPase componen); Cgl0667 (ABC-type cobalamin/Fe3+-siderophores transport system, permease compon); Cgl0668 (ABC-type cobalamin/Fe3+-siderophores transport system, permease compon); irp1 (DTXR/IRON REGULATED LIPOPROTEIN PRECURSOR, secrete); Cgl0808 (ABC-type cobalamin/Fe3+-siderophores transport system, secreted compon); Cgl0810 (ABC-type cobalamin/Fe3+-siderophores transport sys); Cgl0811 (ABC-type cobalamin/Fe3+-siderophores transport system, permease compon); Cgl0812 (ABC-type cobalamin/Fe3+-siderophores transport system, permease compon); Cgl0813 (ABC-type cobalamin/Fe3+-siderophores transport system, ATPase componen); Cgl1257 (ABC-type cobalamin/Fe3+-siderophores transport system secreted compone); Cgl1258 (Putative Na+-dependent transporter); Cgl2035 (ABC-type cobalamin/Fe3+-siderophores transport system, secreted compon); Cgl3075 (ABC-type cobalamin/Fe3+-siderophores transport system, secreted compon)
Mixed, incl. ABC transporter, permease protein, BtuC-like, and Bile acid:sodium symporter: Cgl0500 (ABC TRANSPORTER, NUCLEOTIDE BINDING/ATPASE PROTEIN); Cgl0501 (cobalamin/Fe3+-siderophores transport system, permease component); Cgl0502 (cobalamin/Fe3+-siderophores transport system, permease component); Cgl0665 (Siderophore-interacting protein); Cgl0666 (ABC-type cobalamin/Fe3+-siderophores transport system, ATPase componen); Cgl0667 (ABC-type cobalamin/Fe3+-siderophores transport system, permease compon); Cgl0668 (ABC-type cobalamin/Fe3+-siderophores transport system, permease compon); irp1 (DTXR/IRON REGULATED LIPOPROTEIN PRECURSOR, secrete); Cgl1257 (ABC-type cobalamin/Fe3+-siderophores transport system secreted compone); Cgl1258 (Putative Na+-dependent transporter)
FecCD transport family, and Siderophore-interacting protein: Cgl0665 (Siderophore-interacting protein); Cgl0666 (ABC-type cobalamin/Fe3+-siderophores transport system, ATPase componen); Cgl0667 (ABC-type cobalamin/Fe3+-siderophores transport system, permease compon); Cgl0668 (ABC-type cobalamin/Fe3+-siderophores transport system, permease compon); irp1 (DTXR/IRON REGULATED LIPOPROTEIN PRECURSOR, secrete)
Mixed, incl. AAA domain, and MrfA-like Zn-binding domain: Cgl0732 (Hypothetical protein); Cgl0735 (PUTATIVE DNA HELICASE); Cgl0737 (Helicase); Cgl0738 (Type II restriction enzyme, methylase subunit); Cgl0739 (Superfamily II DNA/RNA helicase, SNF2 family)
FecCD transport family, and Periplasmic binding protein: Cgl0808 (ABC-type cobalamin/Fe3+-siderophores transport system, secreted compon); Cgl0810 (ABC-type cobalamin/Fe3+-siderophores transport sys); Cgl0811 (ABC-type cobalamin/Fe3+-siderophores transport system, permease compon); Cgl0812 (ABC-type cobalamin/Fe3+-siderophores transport system, permease compon); Cgl0813 (ABC-type cobalamin/Fe3+-siderophores transport system, ATPase componen)
FecCD transport family, and Periplasmic binding protein: Cgl1626 (ABC-type cobalamin/Fe3+-siderophores transport system, permease compon); Cgl1627 (ABC-type cobalamin/Fe3+-siderophores transport system, secreted compon); Cgl1628 (ABC-type cobalamin/Fe3+-siderophores transport system, ATPase componen); Cgl2112 (ABC-type cobalamin/Fe3+-siderophores transport systems, ATPase compone); Cgl2113 (ABC-type cobalamin/Fe3+-siderophores transport system, permease compon); Cgl2114 (ABC-type cobalamin/Fe3+-siderophores transport system component)
Mixed, incl. Htaa, and Serine proteases, trypsin domain: Cgl0392 (Conserved secreted protein); Cgl0393 (Conserved secreted protein); Cgl1714 (Putative secreted hydrolase); Cgl1715 (Putative secreted protein); Cgl2011 (ABC-type transport system, involved in lipoprotein release, permease c); Cgl2012 (ABC-type transport system, involved in lipoprotein release, ATPase com)
Htaa, and Heme: Cgl0388 (Conserved secreted protein); Cgl0389 (cobalamin/Fe3+-siderophores transport system, secreted component); Cgl0390 (cobalamin/Fe3+-siderophores transport systems, permease component); Cgl0391 (cobalamin/Fe3+-siderophores transport system, ATPase component); Cgl2850 (Putative secreted protein)
Mixed, incl. Siderophore-interacting protein, and 3Fe-4S: Cgl0037 (PROBABLE TRANSCRIPTION REGULATOR PROTEIN, AraC typ); Cgl0036 (PUTATIVE IRON-SIDEROPHORE UPTAKE SYSTEM TRANSMEMBR); Cgl0039 (IRON-CHELATOR UTILIZATION PROTEIN); Cgl0807 (Siderophore-interacting protein); fdxC (FERREDOXIN); Cgl1178 (PUTATIVE SECRETED HYDROLASE); Cgl1248 (Siderophore-interacting protein)
Mixed, incl. Repressor, and Ferritin-like domain: glxR (TRANSCRIPTIONAL REGULATOR, CRP/FNR FAMILY); cyaB (Putative ADENYLATE CYCLASE); ramB (Transcriptional regulator, MerR family); ripA (AraC-type DNA-binding domain-containing protein); dtxR (IRON DEPENDENT REGULATORY PROTEIN-DTXR HOMOLOG); Cgl2508 (Metal-dependent hydrolases of the beta-lactamase superfamily III); ftn (Ferritin-like protein); ramA (Bacterial regulatory protein, LuxR family); Cgl2846 (Putative membrane protein); mcbR (TetR-type transcriptional regulator of sulfur metabolism); dps (STARVATION-INDUCED DNA PROTECTING PROTEIN)
Repressor, and Acetate metabolic process: ramB (Transcriptional regulator, MerR family); ripA (AraC-type DNA-binding domain-containing protein); dtxR (IRON DEPENDENT REGULATORY PROTEIN-DTXR HOMOLOG); ramA (Bacterial regulatory protein, LuxR family); mcbR (TetR-type transcriptional regulator of sulfur metabolism)
Mixed, incl. Protein folding, and ClpP, histidine active site: Cgl0094 (PUTATIVE HEAT SHOCK PROTEIN (HSP90-FAMILY)); aspB (ASPARTATE AMINOTRANSFERASE); Cgl0241 (Conserved hypothetical protein); Cgl0243 (Uncharacterized BCR, YbaB family COG0718); recR (DNA repair protein (RecF pathway)); groES (Chaperonin 10 Kd subunit); groEL (60 KDA CHAPERONIN (PROTEIN CPN60) (HSP60)-N-terminal fragment); groEL-2 (60 KDA CHAPERONIN (PROTEIN CPN60) (GROEL PROTEIN) C-terminal fragment); Cgl0782 (Conserved hypothetical protein); hflX (GTPase); dnaJ2 (Molecular chaperone (contain C-terminal Zn finger domain), putative tr); hrcA (Transcriptional regulator of heat shock genes); hscA (Molecular chaperone, HSP70 family); clpX (PROBABLE ATP-DEPENDENT PROTEASE (ATP-BINDING SPECIFICITY SUBUNIT)); clpP2 (ATP-DEPENDENT CLP PROTEASE PROTEOLYTIC SUBUNIT CLPP2); clpP1 (ATP-DEPENDENT CLP PROTEASE PROTEOLYTIC SUBUNIT CLPP1); ptrB (PROLYL OLIGOPEPTIDASE); clpC (PROBABLE ATP-DEPENDENT PROTEASE (HEAT SHOCK PROTEIN)); groEL-3 (Chaperonin cpn60 (60Kd subunit)); clpB (PROBABLE ATP-DEPENDENT PROTEASE (HEAT SHOCK PROTEIN)); hspR (TRANSCRIPTIONAL REGULATOR MERR FAMILY); dnaJ (CHAPERONE WITH DNAK, HEAT SHOCK PROTEIN (DNAJ PROTEIN)); grpE (Molecular chaperone GrpE (heat shock protein)); dnaK (Heat shock protein hsp70)
Protein folding, and ClpP, histidine active site: Cgl0094 (PUTATIVE HEAT SHOCK PROTEIN (HSP90-FAMILY)); groES (Chaperonin 10 Kd subunit); groEL (60 KDA CHAPERONIN (PROTEIN CPN60) (HSP60)-N-terminal fragment); groEL-2 (60 KDA CHAPERONIN (PROTEIN CPN60) (GROEL PROTEIN) C-terminal fragment); dnaJ2 (Molecular chaperone (contain C-terminal Zn finger domain), putative tr); hrcA (Transcriptional regulator of heat shock genes); hscA (Molecular chaperone, HSP70 family); clpX (PROBABLE ATP-DEPENDENT PROTEASE (ATP-BINDING SPECIFICITY SUBUNIT)); clpP2 (ATP-DEPENDENT CLP PROTEASE PROTEOLYTIC SUBUNIT CLPP2); clpP1 (ATP-DEPENDENT CLP PROTEASE PROTEOLYTIC SUBUNIT CLPP1); clpC (PROBABLE ATP-DEPENDENT PROTEASE (HEAT SHOCK PROTEIN)); groEL-3 (Chaperonin cpn60 (60Kd subunit)); clpB (PROBABLE ATP-DEPENDENT PROTEASE (HEAT SHOCK PROTEIN)); hspR (TRANSCRIPTIONAL REGULATOR MERR FAMILY); dnaJ (CHAPERONE WITH DNAK, HEAT SHOCK PROTEIN (DNAJ PROTEIN)); grpE (Molecular chaperone GrpE (heat shock protein)); dnaK (Heat shock protein hsp70)
Mixed, incl. ATPase-coupled cation transmembrane transporter activity, and Heavy-metal-associated domain: Cgl0233 (CONSERVED HYPOTHETICAL membrane PROTEIN); Cgl0260 (Secreted protein); Cgl0261 (Predicted transcriptional regulators); arsC1 (PUTATIVE HEAVY METAL RESISTANCE MEMBRANE PROTEIN); arsX (ARSENATE REDUCTASE); Cgl0385 (Conserved HYPOTHETICAL PROTEIN); ctpA (COPPER-TRANSPORTING ATPASE); Cgl0426 (Spermidine/putrescine transport system, ATPase component); Cgl0427 (ABC TRANSPORT SYSTEM PERMEASE PROTEIN); Cgl0428 (Iron/thiamine transport system, secreted component); Cgl0482 (CATION-TRANSPORTING ATPASE); pth2 (PEPTIDYL-TRNA HYDROLASE); pth1 (PROBABLE PEPTIDYL-TRNA HYDROLASE PROTEIN); Cgl1175 (Putative Copper chaperone); ctpC (Cation transport ATPase); Cgl1509 (FAD-dependent pyridine nucleotide-disulphide oxidoreductase); cg1704 (Bacterial regulatory proteins, ArsR family); arsC2 (Arsenite efflux pump ACR3 or related permease); arsC1-2 (Low molecular weight phosphotyrosine protein phosphatase); Cgl1512 (Low molecular weight phosphotyrosine protein phosphatase); Cgl2474 (PUTATIVE ENTEROCHELIN ESTERASE); Cgl2521 (Conserved hypothetical protein); Cgl2677 (Uncharacterized enzyme involved in biosynthesis of extracellular polys); arr (RIFAMPIN ADP-RIBOSYL TRANSFERASE (N-terminal fragment)); arr-2 (RIFAMPIN ADP-RIBOSYL TRANSFERASE (C-terminal fragment)); Cgl2790 (Conserved hypothetical protein); Cgl2791 (Conserved hypothetical protein); cg3279 (Putative dehydrogenase-fragment); Cgl2961 (Putative secreted protein); Cgl2962 (PROBABLE CATION-TRANSPORTING ATPASE TRANSMEMBRANE PROTEIN); cg3282 (Cation transport ATPase); Cgl2963 (Hypothetical protein predicted by Glimmer); cgtS9 (Probable two component sensor kinase); cgtR9 (Putative two component response regulator); Cgl2966 (Putative secreted protein); Cgl2967 (Secreted multicopper oxidase); cg3288 (Hypothetical protein predicted by Glimmer); cg3289 (Thiol-disulfide isomerase or thioredoxin); Cgl2971 (Copper chaperone); Cgl2974 (Cation transport ATPase); Cgl2977 (Cation transport ATPase); Cgl2979 (Transcriptional regulator PadR-like family); Cgl3073 (Copper chaperone); cg3433 (Hypothetical protein predicted by Glimmer/Critica); cg3434 (Hypothetical protein predicted by Glimmer/Critica)
Mostly uncharacterized, incl. Arsenical resistance, and Rifampin ADP-ribosyltransferase: Cgl0261 (Predicted transcriptional regulators); arsC1 (PUTATIVE HEAVY METAL RESISTANCE MEMBRANE PROTEIN); arsX (ARSENATE REDUCTASE); Cgl0426 (Spermidine/putrescine transport system, ATPase component); Cgl0427 (ABC TRANSPORT SYSTEM PERMEASE PROTEIN); Cgl0428 (Iron/thiamine transport system, secreted component); Cgl1509 (FAD-dependent pyridine nucleotide-disulphide oxidoreductase); cg1704 (Bacterial regulatory proteins, ArsR family); arsC2 (Arsenite efflux pump ACR3 or related permease); arsC1-2 (Low molecular weight phosphotyrosine protein phosphatase); Cgl1512 (Low molecular weight phosphotyrosine protein phosphatase); arr (RIFAMPIN ADP-RIBOSYL TRANSFERASE (N-terminal fragment)); arr-2 (RIFAMPIN ADP-RIBOSYL TRANSFERASE (C-terminal fragment)); Cgl2790 (Conserved hypothetical protein); Cgl2791 (Conserved hypothetical protein); cg3279 (Putative dehydrogenase-fragment); Cgl2961 (Putative secreted protein); Cgl2962 (PROBABLE CATION-TRANSPORTING ATPASE TRANSMEMBRANE PROTEIN); cg3282 (Cation transport ATPase); Cgl2963 (Hypothetical protein predicted by Glimmer); cgtS9 (Probable two component sensor kinase); cgtR9 (Putative two component response regulator); Cgl2966 (Putative secreted protein); Cgl2967 (Secreted multicopper oxidase); cg3288 (Hypothetical protein predicted by Glimmer); cg3289 (Thiol-disulfide isomerase or thioredoxin); cg3433 (Hypothetical protein predicted by Glimmer/Critica); cg3434 (Hypothetical protein predicted by Glimmer/Critica)
Mixed, incl. ATPase-coupled cation transmembrane transporter activity, and Two-component regulatory system: Cgl0426 (Spermidine/putrescine transport system, ATPase component); Cgl0427 (ABC TRANSPORT SYSTEM PERMEASE PROTEIN); Cgl0428 (Iron/thiamine transport system, secreted component); cg3279 (Putative dehydrogenase-fragment); Cgl2961 (Putative secreted protein); Cgl2962 (PROBABLE CATION-TRANSPORTING ATPASE TRANSMEMBRANE PROTEIN); cg3282 (Cation transport ATPase); Cgl2963 (Hypothetical protein predicted by Glimmer); cgtS9 (Probable two component sensor kinase); cgtR9 (Putative two component response regulator); Cgl2966 (Putative secreted protein); Cgl2967 (Secreted multicopper oxidase); cg3288 (Hypothetical protein predicted by Glimmer); cg3289 (Thiol-disulfide isomerase or thioredoxin); cg3433 (Hypothetical protein predicted by Glimmer/Critica); cg3434 (Hypothetical protein predicted by Glimmer/Critica)
Mixed, incl. Two-component regulatory system, and Multicopper oxidase: cg3279 (Putative dehydrogenase-fragment); Cgl2961 (Putative secreted protein); Cgl2962 (PROBABLE CATION-TRANSPORTING ATPASE TRANSMEMBRANE PROTEIN); cg3282 (Cation transport ATPase); Cgl2963 (Hypothetical protein predicted by Glimmer); cgtS9 (Probable two component sensor kinase); cgtR9 (Putative two component response regulator); Cgl2966 (Putative secreted protein); Cgl2967 (Secreted multicopper oxidase); cg3288 (Hypothetical protein predicted by Glimmer); cg3289 (Thiol-disulfide isomerase or thioredoxin)
Mixed, incl. Multicopper oxidase, and Redoxin: cgtS9 (Probable two component sensor kinase); cgtR9 (Putative two component response regulator); Cgl2966 (Putative secreted protein); Cgl2967 (Secreted multicopper oxidase); cg3288 (Hypothetical protein predicted by Glimmer); cg3289 (Thiol-disulfide isomerase or thioredoxin)
Protein folding, and TCP-1/cpn60 chaperonin family: groES (Chaperonin 10 Kd subunit); groEL (60 KDA CHAPERONIN (PROTEIN CPN60) (HSP60)-N-terminal fragment); groEL-2 (60 KDA CHAPERONIN (PROTEIN CPN60) (GROEL PROTEIN) C-terminal fragment); hrcA (Transcriptional regulator of heat shock genes); groEL-3 (Chaperonin cpn60 (60Kd subunit)); clpB (PROBABLE ATP-DEPENDENT PROTEASE (HEAT SHOCK PROTEIN)); hspR (TRANSCRIPTIONAL REGULATOR MERR FAMILY); dnaJ (CHAPERONE WITH DNAK, HEAT SHOCK PROTEIN (DNAJ PROTEIN)); grpE (Molecular chaperone GrpE (heat shock protein)); dnaK (Heat shock protein hsp70)
Mixed, incl. Arsenical resistance, and Rifampin ADP-ribosyltransferase: Cgl0261 (Predicted transcriptional regulators); arsC1 (PUTATIVE HEAVY METAL RESISTANCE MEMBRANE PROTEIN); arsX (ARSENATE REDUCTASE); Cgl1509 (FAD-dependent pyridine nucleotide-disulphide oxidoreductase); cg1704 (Bacterial regulatory proteins, ArsR family); arsC2 (Arsenite efflux pump ACR3 or related permease); arsC1-2 (Low molecular weight phosphotyrosine protein phosphatase); Cgl1512 (Low molecular weight phosphotyrosine protein phosphatase); arr (RIFAMPIN ADP-RIBOSYL TRANSFERASE (N-terminal fragment)); arr-2 (RIFAMPIN ADP-RIBOSYL TRANSFERASE (C-terminal fragment)); Cgl2790 (Conserved hypothetical protein); Cgl2791 (Conserved hypothetical protein)
Protein folding: groEL-3 (Chaperonin cpn60 (60Kd subunit)); clpB (PROBABLE ATP-DEPENDENT PROTEASE (HEAT SHOCK PROTEIN)); dnaJ (CHAPERONE WITH DNAK, HEAT SHOCK PROTEIN (DNAJ PROTEIN)); grpE (Molecular chaperone GrpE (heat shock protein)); dnaK (Heat shock protein hsp70)
Arsenical resistance, and Suppression of apoptosis: Cgl1509 (FAD-dependent pyridine nucleotide-disulphide oxidoreductase); cg1704 (Bacterial regulatory proteins, ArsR family); arsC2 (Arsenite efflux pump ACR3 or related permease); arsC1-2 (Low molecular weight phosphotyrosine protein phosphatase); Cgl1512 (Low molecular weight phosphotyrosine protein phosphatase)
Mixed, incl. Heavy metal-associated domain, HMA, and aminoacyl-tRNA hydrolase activity: Cgl0233 (CONSERVED HYPOTHETICAL membrane PROTEIN); Cgl0385 (Conserved HYPOTHETICAL PROTEIN); ctpA (COPPER-TRANSPORTING ATPASE); Cgl0482 (CATION-TRANSPORTING ATPASE); pth2 (PEPTIDYL-TRNA HYDROLASE); pth1 (PROBABLE PEPTIDYL-TRNA HYDROLASE PROTEIN); Cgl1175 (Putative Copper chaperone); ctpC (Cation transport ATPase); Cgl2474 (PUTATIVE ENTEROCHELIN ESTERASE); Cgl2521 (Conserved hypothetical protein); Cgl2677 (Uncharacterized enzyme involved in biosynthesis of extracellular polys); Cgl2971 (Copper chaperone); Cgl2974 (Cation transport ATPase); Cgl2977 (Cation transport ATPase); Cgl2979 (Transcriptional regulator PadR-like family); Cgl3073 (Copper chaperone)
aminoacyl-tRNA hydrolase activity, and Heavy-metal-associated domain: pth2 (PEPTIDYL-TRNA HYDROLASE); pth1 (PROBABLE PEPTIDYL-TRNA HYDROLASE PROTEIN); Cgl2521 (Conserved hypothetical protein); Cgl2971 (Copper chaperone); Cgl2974 (Cation transport ATPase); Cgl2977 (Cation transport ATPase)
Mixed, incl. P-type ATPase, subfamily IB, and Copper ion binding protein: Cgl0233 (CONSERVED HYPOTHETICAL membrane PROTEIN); Cgl0385 (Conserved HYPOTHETICAL PROTEIN); ctpA (COPPER-TRANSPORTING ATPASE); Cgl0482 (CATION-TRANSPORTING ATPASE); Cgl2474 (PUTATIVE ENTEROCHELIN ESTERASE); Cgl2677 (Uncharacterized enzyme involved in biosynthesis of extracellular polys); Cgl2979 (Transcriptional regulator PadR-like family); Cgl3073 (Copper chaperone)
Mixed, incl. Phosphorelay signal transduction system, and Symport: Cgl0271 (Hypothetical protein); cgtR1 (PUTATIVE TWO COMPONENT RESPONSE REGULATOR); cgtS1 (PROBABLE TWO-COMPONENT SENSOR HISTIDINE KINASE); Cgl0275 (Secreted protein); Cgl0274 (POSSIBLE MEMBRANE PROTEIN); cgtS4 (Probable two component sensor kinase); cgtR4 (Putative two component response regulator); Cgl0446 (Putative secreted protein); Cgl0610 (Conserved hypothetical membrane protein); cgtS7 (PUTATIVE TWO COMPONENT SENSOR KINASE); cgtR7 (Putative two component response regulator); Cgl0613 (Membrane protein); Cgl0751 (Conserved hypothetical protein); mtrA (Response regulator); mtrB (Signal transduction histidine kinase); lpqB (Secreted lipoprotein); Cgl0864 (Conserved hypothetical protein); Cgl0870 (Sulfate permease or related transporter (MFS superfamily)); Cgl0871 (Bacterial regulatory protein, arsR fam); cgtR2 (Putative two component response regulator); cgtS2 (Probable two component sensor kinase); Cgl0876 (Trypsin-like serine protease); Cgl0877 (PUTATIVE MOLYBDENUM COFACTOR BIOSYNTHESIS PROTEIN); cg1000 (Conserved hypothetical protein); mscL (LARGE CONDUCTANCE MECHANOSENSITIVE CHANNEL); betP (Glycine betaine transporter); Cgl1171 (PUTATIVE MARR-FAMILY REGULATORY PROTEIN); Cgl1172 (Putative stress-responsive transcriptional regulator); Cgl1233 (Putative secreted protein); Cgl1234 (Uncharacterized protein related to capsule biosynthesis enzymes); Cgl1235 (TRANSCRIPTIONAL REGULATOR, CRO/CI FAMILY); Cgl1236 (Acetyltransferase, GNAT family); Cgl1474 (Putative secreted protein); cg1754 (Putative membrane protein); nanH (SECRETED SIALIDASE); tnp3b(ISCg3b) (Transposase); Cgl1558 (Putative membrane protein); Cgl1820 (Putative transcriptional regulator); Cgl1831 (Putative secreted protein); ectP (Ectoine/proline/glycine betaine carrier EctP); lcoP (ECTOINE BETAINE TRANSPORTER); Cgl2394 (ATP-dependent transcriptional regulator, LuxR family); Cgl2445 (Bacterial regulatory proteins, TetR family); Cgl2497 (SECRETED PEPTIDASE, M23/M37 FAMILY); cgtS3 (Probable two component sensor kinase); cgtR3 (Putative two component response regulator); Cgl2608 (Bacterial regulatory proteins, MerR family); Cgl2609 (PUTATIVE AMINO ACID PROCESSING ENZYME); poxB (PYRUVATE DEHYDROGENASE); cgtS5 (Probable two component sensor kinase); cgtS6 (Probable two component sensor kinase); cgtR6 (Putative two component response regulator); Cgl2894 (Bacterial regulatory proteins, GntR family); Cgl2942 (Putative membrane protein); Cgl2949 (Conserved hypothetical protein); proP (PROLINE/ECTOINE CARRIER)
Mixed, incl. Phosphorelay signal transduction system, and PspC domain: Cgl0271 (Hypothetical protein); cgtR1 (PUTATIVE TWO COMPONENT RESPONSE REGULATOR); cgtS1 (PROBABLE TWO-COMPONENT SENSOR HISTIDINE KINASE); Cgl0275 (Secreted protein); Cgl0274 (POSSIBLE MEMBRANE PROTEIN); cgtS4 (Probable two component sensor kinase); cgtR4 (Putative two component response regulator); Cgl0446 (Putative secreted protein); Cgl0610 (Conserved hypothetical membrane protein); cgtS7 (PUTATIVE TWO COMPONENT SENSOR KINASE); cgtR7 (Putative two component response regulator); Cgl0613 (Membrane protein); Cgl0864 (Conserved hypothetical protein); Cgl0870 (Sulfate permease or related transporter (MFS superfamily)); Cgl0871 (Bacterial regulatory protein, arsR fam); cgtR2 (Putative two component response regulator); cgtS2 (Probable two component sensor kinase); Cgl0876 (Trypsin-like serine protease); Cgl0877 (PUTATIVE MOLYBDENUM COFACTOR BIOSYNTHESIS PROTEIN); cg1000 (Conserved hypothetical protein); Cgl1171 (PUTATIVE MARR-FAMILY REGULATORY PROTEIN); Cgl1172 (Putative stress-responsive transcriptional regulator); Cgl1233 (Putative secreted protein); Cgl1234 (Uncharacterized protein related to capsule biosynthesis enzymes); Cgl1235 (TRANSCRIPTIONAL REGULATOR, CRO/CI FAMILY); Cgl1236 (Acetyltransferase, GNAT family); cg1754 (Putative membrane protein); nanH (SECRETED SIALIDASE); tnp3b(ISCg3b) (Transposase); Cgl1558 (Putative membrane protein); Cgl1820 (Putative transcriptional regulator); Cgl2394 (ATP-dependent transcriptional regulator, LuxR family); Cgl2445 (Bacterial regulatory proteins, TetR family); cgtS3 (Probable two component sensor kinase); cgtR3 (Putative two component response regulator); Cgl2608 (Bacterial regulatory proteins, MerR family); Cgl2609 (PUTATIVE AMINO ACID PROCESSING ENZYME); poxB (PYRUVATE DEHYDROGENASE); cgtS5 (Probable two component sensor kinase); cgtS6 (Probable two component sensor kinase); cgtR6 (Putative two component response regulator); Cgl2894 (Bacterial regulatory proteins, GntR family); Cgl2949 (Conserved hypothetical protein)
